Aminoacyl-tRNA biosynthesis - Blattabacterium cuenoti
KEGG pathway blp00970
Organism: Blattabacterium cuenoti (Prokaryotes > Bacteria > Bacteroidota > Blattabacterium)
Projected from a reference pathway through KEGG orthologs, so not all of it need apply to this organism.
Class: Genetic Information Processing > Translation

Reactions:
* L-Tyrosine => L-Tyrosyl-tRNA(Tyr). ATP + L-Tyrosine + tRNA(Tyr) <=> AMP + Diphosphate + L-Tyrosyl-tRNA(Tyr) (R02918, EC 6.1.1.1). Catalysed by tyrosyl-tRNA synthetase: tyrS (BPAA_568).
* L-Alanine => L-Alanyl-tRNA. ATP + L-Alanine + tRNA(Ala) <=> AMP + Diphosphate + L-Alanyl-tRNA (R03038, EC 6.1.1.7). Catalysed by alanyl-tRNA synthetase: alaS (BPAA_042).
* L-Arginine => L-Arginyl-tRNA(Arg). ATP + L-Arginine + tRNA(Arg) <=> AMP + Diphosphate + L-Arginyl-tRNA(Arg) (R03646, EC 6.1.1.19). Catalysed by arginyl-tRNA synthetase: argS (BPAA_187).
* L-Asparagine => L-Asparaginyl-tRNA(Asn). ATP + L-Asparagine + tRNA(Asn) <=> AMP + Diphosphate + L-Asparaginyl-tRNA(Asn) (R03648, EC 6.1.1.22). Catalysed by asparaginyl-tRNA synthetase: asnS (BPAA_516).
* L-Cysteine => L-Cysteinyl-tRNA(Cys). ATP + L-Cysteine + tRNA(Cys) <=> AMP + Diphosphate + L-Cysteinyl-tRNA(Cys) (R03650, EC 6.1.1.16). Catalysed by cysteinyl-tRNA synthetase: cysS (BPAA_068).
* L-Glutamine => Glutaminyl-tRNA. ATP + L-Glutamine + tRNA(Gln) <=> AMP + Diphosphate + Glutaminyl-tRNA (R03652, EC 6.1.1.18). Catalysed by glutaminyl-tRNA synthetase: glnS (BPAA_454).
* Glycine => Glycyl-tRNA(Gly). ATP + Glycine + tRNA(Gly) <=> AMP + Diphosphate + Glycyl-tRNA(Gly) (R03654, EC 6.1.1.14). Catalysed by glycyl-tRNA synthetase: glyS (BPAA_586).
* L-Histidine => L-Histidyl-tRNA(His). ATP + L-Histidine + tRNA(His) <=> AMP + Diphosphate + L-Histidyl-tRNA(His) (R03655, EC 6.1.1.21). Catalysed by histidyl-tRNA synthetase: hisS (BPAA_263).
* L-Isoleucine => L-Isoleucyl-tRNA(Ile). ATP + L-Isoleucine + tRNA(Ile) <=> AMP + Diphosphate + L-Isoleucyl-tRNA(Ile) (R03656, EC 6.1.1.5). Catalysed by isoleucyl-tRNA synthetase: ileS (BPAA_470).
* L-Leucine => L-Leucyl-tRNA. ATP + L-Leucine + tRNA(Leu) <=> AMP + Diphosphate + L-Leucyl-tRNA (R03657, EC 6.1.1.4). Catalysed by leucyl-tRNA synthetase: leuS (BPAA_512).
* L-Lysine => L-Lysyl-tRNA. ATP + L-Lysine + tRNA(Lys) <=> AMP + Diphosphate + L-Lysyl-tRNA (R03658, EC 6.1.1.6). Catalysed by lysyl-tRNA synthetase, class II: lysS (BPAA_292).
* L-Methionine => L-Methionyl-tRNA. ATP + L-Methionine + tRNA(Met) <=> AMP + Diphosphate + L-Methionyl-tRNA (R03659, EC 6.1.1.10). Catalysed by methionyl-tRNA synthetase: metG (BPAA_315).
* L-Methionyl-tRNA + 10-Formyltetrahydrofolate <=> Tetrahydrofolate + N-Formylmethionyl-tRNA (R03940, EC 2.1.2.9). Catalysed by methionyl-tRNA formyltransferase: fmt (BPAA_580).
* L-Phenylalanine => L-Phenylalanyl-tRNA(Phe). ATP + L-Phenylalanine + tRNA(Phe) <=> AMP + Diphosphate + L-Phenylalanyl-tRNA(Phe) (R03660, EC 6.1.1.20). Catalysed by phenylalanyl-tRNA synthetase alpha chain: pheS (BPAA_272); phenylalanyl-tRNA synthetase beta chain: pheT (BPAA_585).
* L-Proline => L-Prolyl-tRNA(Pro). ATP + L-Proline + tRNA(Pro) <=> AMP + Diphosphate + L-Prolyl-tRNA(Pro) (R03661, EC 6.1.1.15). Catalysed by prolyl-tRNA synthetase: proS (BPAA_123).
* L-Serine => L-Seryl-tRNA(Ser). ATP + L-Serine + tRNA(Ser) <=> AMP + Diphosphate + L-Seryl-tRNA(Ser) (R03662, EC 6.1.1.11). Catalysed by seryl-tRNA synthetase: serS (BPAA_199).
* L-Threonine => L-Threonyl-tRNA(Thr). ATP + L-Threonine + tRNA(Thr) <=> AMP + Diphosphate + L-Threonyl-tRNA(Thr) (R03663, EC 6.1.1.3). Catalysed by threonyl-tRNA synthetase: thrS (BPAA_182).
* L-Tryptophan => L-Tryptophanyl-tRNA(Trp). ATP + L-Tryptophan + tRNA(Trp) <=> AMP + Diphosphate + L-Tryptophanyl-tRNA(Trp) (R03664, EC 6.1.1.2). Catalysed by tryptophanyl-tRNA synthetase: trpS (BPAA_076).
* L-Valine => L-Valyl-tRNA(Val). ATP + L-Valine + tRNA(Val) <=> AMP + Diphosphate + L-Valyl-tRNA(Val) (R03665, EC 6.1.1.9). Catalysed by valyl-tRNA synthetase: valS (BPAA_193).
* L-Aspartate => L-Aspartyl-tRNA(Asp). tRNA(Asp) + L-Aspartate + ATP <=> L-Aspartyl-tRNA(Asp) + Diphosphate + AMP (R05577, EC 6.1.1.12). Catalysed by aspartyl-tRNA synthetase: aspS (BPAA_003).
* L-Glutamate => L-Glutamyl-tRNA(Glu). tRNA(Glu) + L-Glutamate + ATP <=> L-Glutamyl-tRNA(Glu) + Diphosphate + AMP (R05578, EC 6.1.1.17). Catalysed by glutamyl-tRNA synthetase: gltX (BPAA_308).
* L-Serine => L-Seryl-tRNA(Sec). ATP + L-Serine + tRNA(Sec) <=> AMP + Diphosphate + L-Seryl-tRNA(Sec) (R08218, EC 6.1.1.11). Catalysed by seryl-tRNA synthetase: serS.

Other genes on the map:
* trnA (BPAA_337): tRNA-Ala [K14218]
* trnR (BPAA_031): tRNA-Arg [K14219]
* trnR (BPAA_529): tRNA-Arg [K14219]
* trnR (BPAA_591): tRNA-Arg [K14219]
* trnR (BPAA_605): tRNA-Arg [K14219]
* trnN (BPAA_348): tRNA-Asn [K14220]
* trnD (BPAA_322): tRNA-Asp [K14221]
* trnC (BPAA_353): tRNA-Cys [K14222]
* trnQ (BPAA_285): tRNA-Gln [K14223]
* trnE (BPAA_236): tRNA-Glu [K14224]
* trnG (BPAA_465): tRNA-Gly [K14225]
* trnG (BPAA_472): tRNA-Gly [K14225]
* trnH (BPAA_288): tRNA-His [K14226]
* trnI (BPAA_338): tRNA-Ile [K14227]
* trnL (BPAA_085): tRNA-Leu [K14228]
* trnL (BPAA_097): tRNA-Leu [K14228]
* trnL (BPAA_138): tRNA-Leu [K14228]
* trnL (BPAA_473): tRNA-Leu [K14228]
* trnK (BPAA_212): tRNA-Lys [K14229]
* trnM (BPAA_116): tRNA-Met [K14230]
* trnM (BPAA_583): tRNA-Met [K14230]
* trnM (BPAA_604): tRNA-Met [K14230]
* trnF (BPAA_544): tRNA-Phe [K14231]
* trnP (BPAA_030): tRNA-Pro [K14232]
* trnP (BPAA_347): tRNA-Pro [K14232]
* trnS (BPAA_029): tRNA-Ser [K14233]
* trnS (BPAA_114): tRNA-Ser [K14233]
* trnS (BPAA_314): tRNA-Ser [K14233]
* trnT (BPAA_464): tRNA-Thr [K14234]
* trnT (BPAA_467): tRNA-Thr [K14234]
* trnW (BPAA_462): tRNA-Trp [K14235]
* trnY (BPAA_466): tRNA-Tyr [K14236]
* trnV (BPAA_452): tRNA-Val [K14237]
* trnV (BPAA_494): tRNA-Val [K14237]
